Organism: Bacteroides muris (ex Afrizal et al. 2022). Proteins placed by automatic annotation (unreviewed entries).

Member: N-acetylmuramic acid 6-phosphate etherase (EC 4.2.1.126). Genes: murQ (E5355_01645, A0A4V3RCN4)
  N-acetyl-D-muramate 6-phosphate + H2O = N-acetyl-D-glucosamine 6-phosphate + (R)-lactate [RHEA:26410]

Pathway: N-acetylmuramate degradation (amino-sugar metabolism) in Bacteroides muris (ex Afrizal et al. 2022).
